Organism: Shewanella piezotolerans WP3. Proteins placed by automatic annotation (unreviewed entries).

Member: ribonucleoside-diphosphate reductase (EC 1.17.4.1). Genes: swp_2478 (B8CMG3)
  a 2'-deoxyribonucleoside 5'-diphosphate + [thioredoxin]-disulfide + H2O = a ribonucleoside 5'-diphosphate + [thioredoxin]-dithiol [RHEA:23252]
Other members. Genes: swp_2476 (B8CMG2)

Pathway: DNA replication (genetic information processing) in Shewanella piezotolerans WP3.
